Siroheme biosynthesis in Melghirimyces algeriensis

Class: Porphyrin-containing compound metabolism. Proteins placed by automatic annotation (unreviewed entries).

Sub-pathway: sirohydrochlorin from precorrin-2
Step 1 of 1: precorrin-2 dehydrogenase (EC 1.3.1.76). Genes: SAMN06264849_101117 (A0A521AFG8)
  precorrin-2 + NAD(+) = sirohydrochlorin + NADH + 2 H(+) [RHEA:15613]
